Organism: Streptomyces vietnamensis. Proteins placed by automatic annotation (unreviewed entries).

Sub-pathway: (R)-pantoate from 3-methyl-2-oxobutanoate
Step 1 of 2: 3-methyl-2-oxobutanoate hydroxymethyltransferase (EC 2.1.2.11). Genes: panB (SVTN_11005, A0A0B5HS36)
  (6R)-5,10-methylene-5,6,7,8-tetrahydrofolate + 3-methyl-2-oxobutanoate + H2O = 2-dehydropantoate + (6S)-5,6,7,8-tetrahydrofolate [RHEA:11824]
Step 2 of 2: 2-dehydropantoate 2-reductase (EC 1.1.1.169). Genes: SVTN_32910 (A0A0B5ID60)
  (R)-pantoate + NADP(+) = 2-dehydropantoate + NADPH + H(+) [RHEA:16233]

Sub-pathway: beta-alanine from L-aspartate
Step 1 of 1: aspartate 1-decarboxylase (EC 4.1.1.11). Genes: panD (SVTN_03405, A0A0B5HT48), panD (SVTN_33180, A0A0B5I2W2)
  L-aspartate + H(+) = beta-alanine + CO2 [RHEA:19497]

Sub-pathway: (R)-pantothenate from (R)-pantoate and beta-alanine
Step 1 of 1: pantoate--beta-alanine ligase (AMP-forming) (EC 6.3.2.1). Genes: panC (SVTN_16825, A0A0B5IB85)
  (R)-pantoate + beta-alanine + ATP = (R)-pantothenate + AMP + diphosphate + H(+) [RHEA:10912]

Pathway: (R)-pantothenate biosynthesis (cofactor biosynthesis) in Streptomyces vietnamensis.
